A KEGG organism pathway
Organism: Fulvivirga lutea (Prokaryotes > Bacteria > Bacteroidota > Fulvivirga)
Genes are placed on KEGG's reference pathway by orthology. The organism may not use every step.

Reactions
  Acetyl-CoA <=> Acetoacetyl-CoA. 2 Acetyl-CoA <=> CoA + Acetoacetyl-CoA (R00238, EC 2.3.1.9). Catalysed by acetyl-CoA C-acetyltransferase: JR347_11600.
  (S)-3-Hydroxy-3-methylglutaryl-CoA => Acetoacetate + Acetyl-CoA. (S)-3-Hydroxy-3-methylglutaryl-CoA <=> Acetyl-CoA + Acetoacetate (R01360, EC 4.1.3.4). Catalysed by hydroxymethylglutaryl-CoA lyase: JR347_14015.
  Succinate semialdehyde => Succinate. Succinate semialdehyde + NAD+ + H2O <=> Succinate + NADH + H+ (R00713, EC 1.2.1.16). Catalysed by succinate-semialdehyde dehydrogenase / glutarate-semialdehyde dehydrogenase: JR347_10925.
  Succinate semialdehyde => Succinate. Succinate semialdehyde + NADP+ + H2O <=> Succinate + NADPH + H+ (R00714, EC 1.2.1.16, 1.2.1.79). Catalysed by succinate-semialdehyde dehydrogenase / glutarate-semialdehyde dehydrogenase: JR347_10925.
  Acetoacetate <=> Acetoacetyl-CoA. Succinyl-CoA + Acetoacetate <=> Succinate + Acetoacetyl-CoA (R00410, EC 2.8.3.5). Catalysed by 3-oxoacid CoA-transferase subunit A: JR347_14830; 3-oxoacid CoA-transferase subunit B: JR347_14840.
  Succinate <=> Fumarate. Quinone + Succinate <=> Hydroquinone + Fumarate (R02164, EC 1.3.5.1). Catalysed by succinate dehydrogenase flavoprotein subunit: JR347_10250; succinate dehydrogenase iron-sulfur subunit: JR347_10245; succinate dehydrogenase cytochrome b subunit: JR347_10255.
  Crotonoyl-CoA <=> (S)-3-Hydroxybutanoyl-CoA. (S)-3-Hydroxybutanoyl-CoA <=> Crotonoyl-CoA + H2O (R03026, EC 4.2.1.150, 4.2.1.17). Catalysed by enoyl-CoA hydratase: JR347_00925; short-chain-enoyl-CoA hydratase: JR347_18205.
  (S)-3-Hydroxybutanoyl-CoA <=> Acetoacetyl-CoA. (S)-3-Hydroxybutanoyl-CoA + NAD+ <=> Acetoacetyl-CoA + NADH + H+ (R01975, EC 1.1.1.35). Catalysed by 3-hydroxyacyl-CoA dehydrogenase: JR347_03345.
  (S)-3-Hydroxybutanoyl-CoA <=> Acetoacetyl-CoA. (S)-3-Hydroxybutanoyl-CoA + NADP+ <=> Acetoacetyl-CoA + NADPH + H+ (R01976, EC 1.1.1.157). Catalysed by 3-hydroxybutyryl-CoA dehydrogenase: JR347_04750, JR347_05870, JR347_10575, JR347_13805.

Name of this pathway: Butanoate metabolism - Fulvivirga lutea
KEGG pathway fuv00650
Class: Metabolism > Carbohydrate metabolism
